Molybdopterin biosynthesis in Pseudoduganella violacea

Class: Cofactor biosynthesis. Proteins placed by automatic annotation (unreviewed entries).

Member: molybdopterin synthase (EC 2.8.1.12). Genes: FHS03_004728 (A0A7W5BG50)
  2 [molybdopterin-synthase sulfur-carrier protein]-C-terminal-Gly-aminoethanethioate + cyclic pyranopterin phosphate + H2O = molybdopterin + 2 [molybdopterin-synthase sulfur-carrier protein]-C-terminal Gly-Gly + 2 H(+) [RHEA:26333]
Member: molybdopterin adenylyltransferase (EC 2.7.7.75). Genes: FHS03_003690 (A0A7W5FVW1)
  molybdopterin + ATP + H(+) = adenylyl-molybdopterin + diphosphate [RHEA:31331]
Member: molybdopterin molybdotransferase (EC 2.10.1.1). Genes: FHS03_003061 (A0A7W5BBA5)
  adenylyl-molybdopterin + molybdate = Mo-molybdopterin + AMP + H(+) [RHEA:35047]
Member: molybdopterin molybdotransferase (EC 2.10.1.1); molybdenum cofactor guanylyltransferase (EC 2.7.7.77). Genes: mobA (FHS03_000814, A0A7W5FT33)
  adenylyl-molybdopterin + molybdate = Mo-molybdopterin + AMP + H(+) [RHEA:35047]
  Mo-molybdopterin + GTP + H(+) = Mo-molybdopterin guanine dinucleotide + diphosphate [RHEA:34243]
Member: GTP 3',8-cyclase (EC 4.1.99.22). Genes: moaA (FHS03_000813, A0A7W5FSP7), moaA (FHS03_003779, A0A7W5FVE2)
  GTP + AH2 + S-adenosyl-L-methionine = (8S)-3',8-cyclo-7,8-dihydroguanosine 5'-triphosphate + 5'-deoxyadenosine + L-methionine + A + H(+) [RHEA:49576]
Member: cyclic pyranopterin monophosphate synthase (EC 4.6.1.17). Genes: moaC (FHS03_002777, A0A7W5FUG7)
  (8S)-3',8-cyclo-7,8-dihydroguanosine 5'-triphosphate = cyclic pyranopterin phosphate + diphosphate [RHEA:49580]
